Fructose and mannose metabolism in Camelus dromedarius
Subsystem of 9838 (GEMsforTrophicLevels), a genome-scale metabolic model of Camelus dromedarius. It holds 23 reactions and 34 genes.

reaction | equation | compartment | EC | gene rule | PMID
HMR_0454 | ATP + glyceraldehyde => ADP + GAP + H+ | cytosol | 2.7.1.28 | - | 12125098
HMR_4315 | D-glucitol + NAD+ <=> fructose + H+ + NADH | cytosol | 1.1.1.14 | SORD | -
HMR_4310 | ATP + fructose => ADP + fructose-1-phosphate + H+ | cytosol | 2.7.1.3 | KHK | 2996495, 7833921
HMR_4318 | ATP + fructose => ADP + fructose-3-phosphate + H+ | cytosol | 2.7.1.- | NOL9 or FAM20B or FN3K or FN3KRP or FGGY | -
HMR_4319 | ATP + fructose => ADP + fructose-6-phosphate + H+ | cytosol | 2.7.1.1 | HK1 or HK2 or HK3 | 16906315, 7061426, 7150652, 8717435
HMR_4297 | ATP + fructose-6-phosphate => ADP + fructose-2,6-bisphosphate + H+ | cytosol | 2.7.1.105 | PFKFB2 or PFKFB1 or PFKFB4 or PFKFB3 | 7506254, 7688733
HMR_4706 | fructose-2,6-bisphosphate + H2O => fructose-6-phosphate + Pi | cytosol | 3.1.3.46, 3.1.3.11 | PFKFB2 or PFKFB1 or DLX4 or PFKFB4 or PFKFB3 or TIGAR | 11245921, 12379646, 15170386, 15581487, 16316985, 2837207
HMR_4383 | fructose-6-phosphate <=> mannose-6-phosphate | cytosol | 5.3.1.8 | MPI | 10571009, 12231825, 15033941, 2085314, 7702210, 8381960
HMR_4385 | mannose-6-phosphate => mannose-1-phosphate | cytosol | 5.4.2.8 | ENSCDRG00005003548 or PMM2 or POLR3H or PMM1 | 10593562, 12889654, 15361947
HMR_4320 | ATP + mannose-1-phosphate => ADP + D-mannose-1,6-bisphosphate + H+ | cytosol | 2.7.1.- | NOL9 or FAM20B or FN3K or FN3KRP or FGGY | 10085245
HMR_4386 | GDP + H+ + mannose-1-phosphate => GDP-mannose + Pi | cytosol | 2.7.7.22, 2.7.7.13 | GMPPA or RNF123 or AMIGO3 or GMPPB | 13876695
HMR_4399 | GDP-mannose => GDP-4-dehydro-6-deoxy-D-mannose + H2O | cytosol | 4.2.1.47 | GMDS | 9893952
HMR_4400 | GDP-4-dehydro-6-deoxy-D-mannose + H+ + NADH => GDP-L-fucose + NAD+ | cytosol | 1.1.1.271 | GFUS | 10410995, 2428310, 9603974
HMR_4401 | GDP-L-fucose + PPi <=> GTP + H+ + L-fucose-1-phosphate | cytosol | 2.7.7.30 | TNNI3K | 5646162, 6251080
HMR_4402 | 6-deoxy-L-galactose + ATP <=> ADP + H+ + L-fucose-1-phosphate | cytosol | 2.7.1.52 | FCSK | 12056818, 12413479
HMR_8768 | GDP-4-dehydro-6-deoxy-D-mannose + H+ + NADPH => GDP-L-fucose + NADP+ | cytosol | 1.1.1.271 | GFUS | -
HMR_4387 | GTP + H+ + mannose-1-phosphate => GDP-mannose + PPi | cytosol | 2.7.7.13 | GMPPA or AMIGO3 or GMPPB | 10025667, 8549746, 9451026
HMR_4316 | D-glucitol + NADP+ <=> glucose + H+ + NADPH | cytosol | 1.1.1.21 | AKR1B1 | -
Aldehyde Reductase | D-glucitol + NAD+ <=> glucose + H+ + NADH | cytosol | 1.1.1.21 | - | 9537432
HMR_4317 | ATP + D-glucitol => ADP + H+ + sorbitol-3-phosphate | cytosol | 2.7.1.- | NOL9 or FAM20B or FN3K or FN3KRP or FGGY | 2211634
HMR_4356 | DHAP + glyceraldehyde => fructose-1-phosphate | cytosol | 4.1.2.13 | ENSCDRG00005007907 or ENSCDRG00005009835 or ALDOC or ALDOB | 5114731, 5655259, 6054986
HMR_4403 | 6-deoxy-L-galactose => L-fuculose | cytosol | 5.3.1.25 | - | 457669, 5050937
HMR_4490 | ATP + mannose => ADP + H+ + mannose-6-phosphate | cytosol | 2.7.1.1 | HK1 or HK2 or HK3 | 16906315, 7061426, 7150652, 8717435